Pathway: Porphyrin metabolism - Deinococcus proteolyticus
KEGG pathway dpt00860
Organism: Deinococcus proteolyticus (Prokaryotes > Bacteria > Deinococcota > Deinococcus)
Genes are placed on KEGG's reference pathway by orthology. The organism may not use every step.
Class: Metabolism > Metabolism of cofactors and vitamins

[Heme biosynthesis, plants and bacteria, glutamate => heme (module M00121, partly present)]
1. L-Glutamate => L-Glutamyl-tRNA(Glu). tRNA(Glu) + L-Glutamate + ATP <=> L-Glutamyl-tRNA(Glu) + Diphosphate + AMP (R05578, EC 6.1.1.17). Catalysed by glutamyl-tRNA synthetase: Deipr_0825, Deipr_1009.
2. L-Glutamyl-tRNA(Glu) => (S)-4-Amino-5-oxopentanoate. L-Glutamyl-tRNA(Glu) + NADPH + H+ <=> (S)-4-Amino-5-oxopentanoate + tRNA(Glu) + NADP+ (R04109, EC 1.2.1.70). Catalysed by glutamyl-tRNA reductase: Deipr_1429.
3. (S)-4-Amino-5-oxopentanoate => 5-Aminolevulinate. 5-Aminolevulinate <=> (S)-4-Amino-5-oxopentanoate (R02272, EC 5.4.3.8). Catalysed by glutamate-1-semialdehyde 2,1-aminomutase: Deipr_0794.
4. 5-Aminolevulinate => Porphobilinogen. 2 5-Aminolevulinate <=> Porphobilinogen + 2 H2O (R00036, EC 4.2.1.24). Catalysed by porphobilinogen synthase: Deipr_0991.
5. Porphobilinogen => Hydroxymethylbilane. 4 Porphobilinogen + H2O <=> Hydroxymethylbilane + 4 Ammonia (R00084, EC 2.5.1.61). Catalysed by hydroxymethylbilane synthase: Deipr_0186.
6. Hydroxymethylbilane => Uroporphyrinogen III. Hydroxymethylbilane <=> Uroporphyrinogen III + H2O (R03165, EC 4.2.1.75). Catalysed by uroporphyrinogen-III synthase: Deipr_1430.
7. Uroporphyrinogen III => Coproporphyrinogen III. Uroporphyrinogen III <=> Coproporphyrinogen III + 4 CO2 (R03197, EC 4.1.1.37). Catalysed by uroporphyrinogen decarboxylase: Deipr_2132.
8. Coproporphyrinogen III => Protoporphyrinogen IX. Reaction R03220 or R06895. No gene is listed for this step.
9. Protoporphyrinogen IX => Protoporphyrin. Protoporphyrinogen IX + 3 Oxygen <=> Protoporphyrin + 3 Hydrogen peroxide (R03222, EC 1.3.3.4). Catalysed by protoporphyrinogen/coproporphyrinogen III oxidase: Deipr_2130.
10. Protoporphyrin => Heme. Protoporphyrin + Fe2+ <=> Heme + 2 H+ (R00310, EC 4.98.1.1). Catalysed by protoporphyrin/coproporphyrin ferrochelatase: Deipr_2131.

[Heme biosynthesis, bacteria, glutamyl-tRNA => coproporphyrin III => heme (module M00926, partly present)]
1. L-Glutamyl-tRNA(Glu) => (S)-4-Amino-5-oxopentanoate. Reaction R04109 (Deipr_1429), as in step 2 of module M00121.
2. (S)-4-Amino-5-oxopentanoate => 5-Aminolevulinate. Reaction R02272 (Deipr_0794), as in step 3 of module M00121.
3. 5-Aminolevulinate => Porphobilinogen. Reaction R00036 (Deipr_0991), as in step 4 of module M00121.
4. Porphobilinogen => Hydroxymethylbilane. Reaction R00084 (Deipr_0186), as in step 5 of module M00121.
5. Hydroxymethylbilane => Uroporphyrinogen III. Reaction R03165 (Deipr_1430), as in step 6 of module M00121.
6. Uroporphyrinogen III => Coproporphyrinogen III. Reaction R03197 (Deipr_2132), as in step 7 of module M00121.
7. Coproporphyrinogen III => Coproporphyrin III. Coproporphyrinogen III + 3 Oxygen <=> Coproporphyrin III + 3 Hydrogen peroxide (R04178, EC 1.3.3.15). Catalysed by protoporphyrinogen/coproporphyrinogen III oxidase: Deipr_2130.
8. Coproporphyrin III => Fe-coproporphyrin III. Fe-coproporphyrin III + 2 H+ <=> Coproporphyrin III + Fe2+ (R11329, EC 4.99.1.9). Catalysed by protoporphyrin/coproporphyrin ferrochelatase: Deipr_2131.
9. Fe-coproporphyrin III => Heme. Reaction R11522. No gene is listed for this step.

[Cobalamin biosynthesis, cobyrinate a,c-diamide => cobalamin (module M00122, partly present)]
1. Cob(II)yrinate a,c diamide => Adenosyl cobyrinate a,c diamide. 2 ATP + 2 Cob(II)yrinate a,c diamide + [Reduced NADPH---hemoprotein reductase] <=> 2 Triphosphate + 2 Adenosyl cobyrinate a,c diamide + [Oxidized NADPH---hemoprotein reductase] (R12184, EC 2.5.1.17). Catalysed by cob(I)alamin adenosyltransferase: Deipr_0899; cob(I)alamin adenosyltransferase: Deipr_2605.
2. Adenosyl cobyrinate a,c diamide => Adenosyl cobyrinate hexaamide. Reaction R05225. No gene is listed for this step.
3. Adenosyl cobyrinate hexaamide => Adenosyl cobinamide. Reaction R07302. No gene is listed for this step.
4. Adenosyl cobinamide => Adenosyl cobinamide phosphate. Adenosyl cobinamide + ATP <=> Adenosyl cobinamide phosphate + ADP (R05221, EC 2.7.1.156). Catalysed by adenosylcobinamide kinase / adenosylcobinamide-phosphate guanylyltransferase: Deipr_2602. Alternatively: Adenosyl cobinamide + GTP <=> Adenosyl cobinamide phosphate + GDP (R06558, EC 2.7.1.156). Catalysed by adenosylcobinamide kinase / adenosylcobinamide-phosphate guanylyltransferase: Deipr_2602.
5. Adenosyl cobinamide phosphate => Adenosine-GDP-cobinamide. Adenosyl cobinamide phosphate + GTP <=> Adenosine-GDP-cobinamide + Diphosphate (R05222, EC 2.7.7.62). Catalysed by adenosylcobinamide kinase / adenosylcobinamide-phosphate guanylyltransferase: Deipr_2602.
6. New starting compound: Dimethylbenzimidazole => N1-(5-Phospho-alpha-D-ribosyl)-5,6-dimethylbenzimidazole. Nicotinate D-ribonucleotide + Dimethylbenzimidazole <=> Nicotinate + N1-(5-Phospho-alpha-D-ribosyl)-5,6-dimethylbenzimidazole + H+ (R04148, EC 2.4.2.21). Catalysed by nicotinate-nucleotide--dimethylbenzimidazole phosphoribosyltransferase: Deipr_2601.
7. N1-(5-Phospho-alpha-D-ribosyl)-5,6-dimethylbenzimidazole => alpha-Ribazole. Reaction R04594. No gene is listed for this step.
8. Adenosine-GDP-cobinamide + alpha-Ribazole => Cobamide coenzyme. Cobamide coenzyme + GMP <=> Adenosine-GDP-cobinamide + alpha-Ribazole (R05223, EC 2.7.8.26). Catalysed by adenosylcobinamide-GDP ribazoletransferase: Deipr_2600.

[Further reactions]
- Cobyrinate => Cob(II)yrinate a,c diamide. Cobyrinate + 2 L-Glutamine + 2 ATP + 2 H2O <=> Cob(II)yrinate a,c diamide + 2 L-Glutamate + 2 ADP + 2 Orthophosphate (R05815, EC 6.3.5.11). Catalysed by cobyrinic acid a,c-diamide synthase: Deipr_2604.
- Hydrogenobyrinate => Hydrogenobyrinate a,c diamide. Hydrogenobyrinate + 2 L-Glutamine + 2 ATP + 2 H2O <=> Hydrogenobyrinate a,c diamide + 2 Orthophosphate + 2 L-Glutamate + 2 ADP (R05224, EC 6.3.5.9). Catalysed by cobyrinic acid a,c-diamide synthase: Deipr_2604.
- Cob(I)yrinate a,c diamide => Adenosyl cobyrinate a,c diamide. Cob(I)yrinate a,c diamide + ATP <=> Adenosyl cobyrinate a,c diamide + Triphosphate (R05220, EC 2.5.1.17). Catalysed by cob(I)alamin adenosyltransferase: Deipr_0899; cob(I)alamin adenosyltransferase: Deipr_2605.
- Uroporphyrinogen I => Coproporphyrinogen I. Uroporphyrinogen I <=> Coproporphyrinogen I + 4 CO2 (R04972, EC 4.1.1.37). Catalysed by uroporphyrinogen decarboxylase: Deipr_2132.
- Protoporphyrin => Magnesium protoporphyrin. ATP + Protoporphyrin + Magnesium cation + H2O <=> ADP + Orthophosphate + Magnesium protoporphyrin + 2 H+ (R03877, EC 6.6.1.1). Catalysed by magnesium chelatase subunit I: Deipr_0162.
- Heme => Heme O. Heme + H2O + trans,trans-Farnesyl diphosphate <=> Heme O + Diphosphate (R07411, EC 2.5.1.141). Catalysed by heme o synthase: Deipr_1771.
- Heme O => Heme A. Heme O + H2O + 2 Acceptor <=> Heme A + 2 Reduced acceptor (R07412, EC 1.17.99.9). Catalysed by heme a synthase: Deipr_1772.
- Cob(I)alamin => Cobamide coenzyme. ATP + Cob(I)alamin <=> Triphosphate + Cobamide coenzyme (R01492, EC 2.5.1.17). Catalysed by cob(I)alamin adenosyltransferase: Deipr_0899; cob(I)alamin adenosyltransferase: Deipr_2605.
- Cobinamide => Adenosyl cobinamide. ATP + Cobinamide <=> Triphosphate + Adenosyl cobinamide (R07268, EC 2.5.1.17). Catalysed by cob(I)alamin adenosyltransferase: Deipr_0899; cob(I)alamin adenosyltransferase: Deipr_2605.
